Organism: Fusobacterium polymorphum. Proteins placed by automatic annotation (unreviewed entries).

Sub-pathway: ADP-L-glycero-beta-D-manno-heptose from D-glycero-beta-D-manno-heptose 7-phosphate
Step 4 of 4: ADP-glyceromanno-heptose 6-epimerase (EC 5.1.3.20). Genes: rfaD (CBG50_12755, A0A1Z3CMQ6)
  ADP-D-glycero-beta-D-manno-heptose = ADP-L-glycero-beta-D-manno-heptose [RHEA:17577]

Pathway: ADP-L-glycero-beta-D-manno-heptose biosynthesis (nucleotide-sugar biosynthesis) in Fusobacterium polymorphum.
